UDP-N-acetyl-alpha-D-glucosamine biosynthesis in Columba livia

Class: Nucleotide-sugar biosynthesis. Proteins placed by automatic annotation (unreviewed entries).

Sub-pathway: N-acetyl-alpha-D-glucosamine 1-phosphate from alpha-D-glucosamine 6-phosphate (route I)
Step 1 of 2: glucosamine-phosphate N-acetyltransferase (EC 2.3.1.4). Genes: GNPNAT1 (A306_00002367, A0A2I0MP33)
  D-glucosamine 6-phosphate + acetyl-CoA = N-acetyl-D-glucosamine 6-phosphate + CoA + H(+) [RHEA:10292]
Step 2 of 2: phosphoacetylglucosamine mutase (EC 5.4.2.3). Genes: PGM3 (A306_00000935, A0A2I0MV74)
  N-acetyl-alpha-D-glucosamine 1-phosphate = N-acetyl-D-glucosamine 6-phosphate [RHEA:23804]

Sub-pathway: alpha-D-glucosamine 6-phosphate from D-fructose 6-phosphate
Step 1 of 1: glutamine--fructose-6-phosphate transaminase (isomerizing) (EC 2.6.1.16). Genes: GFPT2 (A306_00007281, A0A2I0M9X1)
  D-fructose 6-phosphate + L-glutamine = D-glucosamine 6-phosphate + L-glutamate [RHEA:13237]
